Organism: Cryomyces minteri. Proteins placed by automatic annotation (unreviewed entries).

Member: glutamate synthase (NADH) (EC 1.4.1.14). Genes: B0A49_06454 (A0A4U0X4X6)
  2 L-glutamate + NAD(+) = L-glutamine + 2-oxoglutarate + NADH + H(+) [RHEA:13753]
Other members. Genes: B0A49_06495 (A0A4U0WYR3)

Pathway: nitrogen metabolism (energy metabolism) in Cryomyces minteri.
